DTTP biosynthesis in Erysiphe neolycopersici

Class: Pyrimidine metabolism. Proteins placed by automatic annotation (unreviewed entries).

Member: thymidylate synthase (EC 2.1.1.45). Genes: OnM2_022027 (A0A420I2C4)
  dUMP + (6R)-5,10-methylene-5,6,7,8-tetrahydrofolate = 7,8-dihydrofolate + dTMP [RHEA:12104]
